5-phospho-alpha-D-ribose 1-diphosphate biosynthesis in Thermodesulfatator autotrophicus

Class: Metabolic intermediate biosynthesis. Proteins placed by automatic annotation (unreviewed entries).

Sub-pathway: 5-phospho-alpha-D-ribose 1-diphosphate from D-ribose 5-phosphate (route I)
Step 1 of 1: ribose-phosphate diphosphokinase (EC 2.7.6.1). Genes: prs (TH606_04660, A0A177E7A9)
  D-ribose 5-phosphate + ATP = 5-phospho-alpha-D-ribose 1-diphosphate + AMP + H(+) [RHEA:15609]
